LPS O-antigen biosynthesis in Legionella adelaidensis

Class: Bacterial outer membrane biogenesis. Proteins placed by automatic annotation (unreviewed entries).

Member: dTDP-4-dehydrorhamnose reductase (EC 1.1.1.133). Genes: Lade_0692 (A0A0W0R4S5)
  dTDP-beta-L-rhamnose + NADP(+) = dTDP-4-dehydro-beta-L-rhamnose + NADPH + H(+) [RHEA:21796]
